Glycerol degradation via glycerol kinase pathway in Necator americanus

Class: Polyol metabolism. Proteins placed by automatic annotation (unreviewed entries).

Other members. Genes: NECAME_10037 (W2TAM9)
